Organism: Prevotella nigrescens CC14M. Proteins placed by automatic annotation (unreviewed entries).

Member: 3-deoxy-8-phosphooctulonate synthase (EC 2.5.1.55). Genes: HMPREF1173_00848 (V8CNZ5)
  D-arabinose 5-phosphate + phosphoenolpyruvate + H2O = 3-deoxy-alpha-D-manno-2-octulosonate-8-phosphate + phosphate [RHEA:14053]

Pathway: lipopolysaccharide biosynthesis (bacterial outer membrane biogenesis) in Prevotella nigrescens CC14M.
